MapMan bin: Cell wall organisation > cellulose > cellulose synthase complex (CSC) > CSC trafficking > regulatory protein (SHOU4)
Species: Trochodendron aralioides
Database: MapMan bin assignment (PLAZA 5.0)
Identifier: 21.1.1.3.1
Parent bin: Cell wall organisation > cellulose > cellulose synthase complex (CSC) > CSC trafficking

Genes assigned to this bin (2):
- TAR383G0120
- TAR626G1161
